Glycogen biosynthesis in Amycolatopsis tolypomycina

Class: Glycan biosynthesis. Proteins placed by automatic annotation (unreviewed entries).

Member: glucose-1-phosphate adenylyltransferase (EC 2.7.7.27). Genes: glgC (SAMN04489727_5504, A0A1H4WB75)
  alpha-D-glucose 1-phosphate + ATP + H(+) = ADP-alpha-D-glucose + diphosphate [RHEA:12120]
Member: maltokinase (EC 2.7.1.175). Genes: SAMN04489727_3346 (A0A1H4RK95)
  D-maltose + ATP = alpha-maltose 1-phosphate + ADP + H(+) [RHEA:31915]
Other members. Genes: glgB (SAMN04489727_3347, A0A1H4RKA3)
